Organism: Methylobrevis pamukkalensis. Proteins placed by automatic annotation (unreviewed entries).

Sub-pathway: L-valine from pyruvate
Step 1 of 4: acetolactate synthase (EC 2.2.1.6). Genes: ilvH (A6302_01963, A0A1E3H348)
  2 pyruvate + H(+) = (2S)-2-acetolactate + CO2 [RHEA:25249]
Step 2 of 4: ketol-acid reductoisomerase (NADP(+)) (EC 1.1.1.86); ketol-acid reductoisomerase [NAD(P)(+)] (EC 1.1.1.383). Genes: ilvC (A6302_02447, A0A1E3H356)
  (2R)-2,3-dihydroxy-3-methylbutanoate + NADP(+) = (2S)-2-acetolactate + NADPH + H(+) [RHEA:22068]
  (2R,3R)-2,3-dihydroxy-3-methylpentanoate + NADP(+) = (S)-2-ethyl-2-hydroxy-3-oxobutanoate + NADPH + H(+) [RHEA:13493]
Step 3 of 4: dihydroxy-acid dehydratase (EC 4.2.1.9). Genes: ilvD (A6302_01596, A0A1E3H453)
  (2R,3R)-2,3-dihydroxy-3-methylpentanoate = (S)-3-methyl-2-oxopentanoate + H2O [RHEA:27694]
  (2R)-2,3-dihydroxy-3-methylbutanoate = 3-methyl-2-oxobutanoate + H2O [RHEA:24809]
Step 4 of 4: branched-chain-amino-acid transaminase (EC 2.6.1.42). Genes: ilvE_2 (A6302_01170, A0A1E3H7K0)
  L-leucine + 2-oxoglutarate = 4-methyl-2-oxopentanoate + L-glutamate [RHEA:18321]
  L-valine + 2-oxoglutarate = 3-methyl-2-oxobutanoate + L-glutamate [RHEA:24813]
  L-isoleucine + 2-oxoglutarate = (S)-3-methyl-2-oxopentanoate + L-glutamate [RHEA:24801]

Pathway: L-valine biosynthesis (amino-acid biosynthesis) in Methylobrevis pamukkalensis.
